A KEGG organism pathway
Organism: Bacillus aquiflavi (Prokaryotes > Bacteria > Bacilli > Bacillus)
Genes are placed on KEGG's reference pathway by orthology. The organism may not use every step.
Only part of this genome's gene assignments is listed here.

[Reactions]
- 2-Aminomuconate semialdehyde => 2-Aminomuconate. 2-Aminomuconate semialdehyde + NAD+ + H2O <=> 2-Aminomuconate + H+ + NADH (R03889, EC 1.2.1.32). Catalysed by aminomuconate-semialdehyde/2-hydroxymuconate-6-semialdehyde dehydrogenase: K6959_02320.
- Indole-3-acetaldehyde => Indole-3-acetate. Indole-3-acetaldehyde + NAD+ + H2O <=> Indole-3-acetate + NADH + H+ (R02678, EC 1.2.1.3). Catalysed by aldehyde dehydrogenase (NAD+): K6959_07155, K6959_12375, K6959_14280.
- (Indol-3-yl)acetamide => Indole-3-acetate. (Indol-3-yl)acetamide + H2O <=> Indole-3-acetate + Ammonia (R03096, EC 3.5.1.4). Catalysed by amidase: K6959_00730.
- 2-Oxoadipate => Glutaryl-CoA. 2-Oxoadipate + CoA + NAD+ <=> Glutaryl-CoA + CO2 + NADH + H+ (R01933, EC 1.2.1.-). Catalysed by 2-oxoglutarate dehydrogenase E2 component (dihydrolipoamide succinyltransferase): odhB (K6959_08365).
- (S)-3-Hydroxybutanoyl-CoA => Acetoacetyl-CoA. (S)-3-Hydroxybutanoyl-CoA + NAD+ <=> Acetoacetyl-CoA + NADH + H+ (R01975, EC 1.1.1.35). Catalysed by 3-hydroxyacyl-CoA dehydrogenase: K6959_17675.
- Acetoacetyl-CoA => Acetyl-CoA. 2 Acetyl-CoA <=> CoA + Acetoacetyl-CoA (R00238, EC 2.3.1.9). Catalysed by acetyl-CoA C-acetyltransferase: K6959_03705, K6959_08025, K6959_10405, K6959_15350.
- 5-Hydroxyindoleacetaldehyde => 5-Hydroxyindoleacetate. 5-Hydroxyindoleacetaldehyde + NAD+ + H2O <=> 5-Hydroxyindoleacetate + H+ + NADH (R04903, EC 1.2.1.3). Catalysed by aldehyde dehydrogenase (NAD+): K6959_07155, K6959_12375, K6959_14280.

Name of this pathway: Tryptophan metabolism - Bacillus aquiflavi
KEGG pathway baqu00380
Class: Metabolism > Amino acid metabolism
